Organism: Elaeis guineensis
Source: MapMan bin assignment (PLAZA 5.0)

Glucosylceramidase (4):
p5.00_sc00045_p0011, p5.00_sc00076_p0066, p5.00_sc00083_p0093, p5.00_sc00263_p0030

Ceramidase activities (6):
p5.00_sc00070_p0076, p5.00_sc00018_p0046, p5.00_sc00001_p0237, p5.00_sc00059_p0129, p5.00_sc00183_p0007, p5.00_sc00184_p0006

Sphingosine kinase (2):
p5.00_sc00259_p0010, p5.00_sc00154_p0039

Sphingosine-1-phosphate lyase (1):
p5.00_sc00073_p0079

MapMan bin: Lipid metabolism > lipid degradation > sphingolipid degradation
Identifier: 5.7.5
Parent bin: Lipid metabolism > lipid degradation
Child terms with annotated genes: Lipid metabolism > lipid degradation > sphingolipid degradation > glucosylceramidase (GCD) (4); Lipid metabolism > lipid degradation > sphingolipid degradation > ceramidase activities (6); Lipid metabolism > lipid degradation > sphingolipid degradation > sphingosine kinase (2); Lipid metabolism > lipid degradation > sphingolipid degradation > sphingosine-1-phosphate lyase (1)
